# Phenylalanine metabolism - Streptomyces griseoviridis
KEGG pathway sgd00360
Organism: Streptomyces griseoviridis (Prokaryotes > Bacteria > Actinomycetota > Streptomyces)
Genes are placed on KEGG's reference pathway by orthology. The organism may not use every step.
Class: Metabolism > Amino acid metabolism

## Phenylacetate degradation, phenylaxetate => acetyl-CoA/succinyl-CoA (module M00878, partly present)
1) Phenylacetic acid => Phenylacetyl-CoA. ATP + Phenylacetic acid + CoA <=> AMP + Diphosphate + Phenylacetyl-CoA (R02539, EC 6.2.1.30). Catalysed by phenylacetate-CoA ligase: paaF (ELQ87_36505).
2) Phenylacetyl-CoA => 2-(1,2-Epoxy-1,2-dihydrophenyl)acetyl-CoA. Phenylacetyl-CoA + Oxygen + NADPH + H+ <=> 2-(1,2-Epoxy-1,2-dihydrophenyl)acetyl-CoA + H2O + NADP+ (R09838, EC 1.14.13.149). Catalysed by ring-1,2-phenylacetyl-CoA epoxidase subunit PaaA: ELQ87_18985; ring-1,2-phenylacetyl-CoA epoxidase subunit PaaB: ELQ87_18990; ring-1,2-phenylacetyl-CoA epoxidase subunit PaaC: paaI (ELQ87_18995); ring-1,2-phenylacetyl-CoA epoxidase subunit PaaD: paaJ (ELQ87_19000); ring-1,2-phenylacetyl-CoA epoxidase subunit PaaE: ELQ87_19005.
3) 2-(1,2-Epoxy-1,2-dihydrophenyl)acetyl-CoA <=> 2-Oxepin-2(3H)-ylideneacetyl-CoA (R09837, EC 5.3.3.18). Catalysed by 2-(1,2-epoxy-1,2-dihydrophenyl)acetyl-CoA isomerase: ELQ87_13715, ELQ87_22015.
4) 2-Oxepin-2(3H)-ylideneacetyl-CoA => 3-Oxo-5,6-dehydrosuberyl-CoA semialdehyde. Reaction R09836. No gene is listed for this step.
5) 3-Oxo-5,6-dehydrosuberyl-CoA semialdehyde => 3-Oxo-5,6-dehydrosuberyl-CoA. Reaction R09820. No gene is listed for this step.
6) 3-Oxo-5,6-dehydrosuberyl-CoA => 5-Carboxy-2-pentenoyl-CoA. 3-Oxo-5,6-dehydrosuberyl-CoA + CoA <=> 5-Carboxy-2-pentenoyl-CoA + Acetyl-CoA (R09839, EC 2.3.1.223). Catalysed by 2-(1,2-epoxy-1,2-dihydrophenyl)acetyl-CoA isomerase: ELQ87_13715, ELQ87_22015.
7) 5-Carboxy-2-pentenoyl-CoA => (3S)-3-Hydroxyadipyl-CoA. 5-Carboxy-2-pentenoyl-CoA + H2O <=> (3S)-3-Hydroxyadipyl-CoA (R06942, EC 4.2.1.17). Catalysed by enoyl-CoA hydratase: ELQ87_02250, ELQ87_12380.
8) (3S)-3-Hydroxyadipyl-CoA => 3-Oxoadipyl-CoA. (3S)-3-Hydroxyadipyl-CoA + NAD+ <=> 3-Oxoadipyl-CoA + NADH + H+ (R06941, EC 1.1.1.157). Catalysed by 3-hydroxybutyryl-CoA dehydrogenase: ELQ87_06705, ELQ87_12745, ELQ87_18960, ELQ87_31770.
9) 3-Oxoadipyl-CoA => Succinyl-CoA. Reaction R00829. No gene is listed for this step.

## Further reactions
trans-Cinnamate => cis-3-(3-Carboxyethenyl)-3,5-cyclohexadiene-1,2-diol. trans-Cinnamate + Oxygen + NADH + H+ <=> cis-3-(3-Carboxyethenyl)-3,5-cyclohexadiene-1,2-diol + NAD+ (R06783, EC 1.14.12.19). Catalysed by 3-phenylpropionate/trans-cinnamate dioxygenase ferredoxin reductase component: ELQ87_00220, ELQ87_08100, ELQ87_27040, ELQ87_28775; 3-phenylpropionate/trans-cinnamate dioxygenase ferredoxin component: ELQ87_29890, ELQ87_32795.
Phenylpropanoate => cis-3-(Carboxy-ethyl)-3,5-cyclo-hexadiene-1,2-diol. Phenylpropanoate + Oxygen + NADH + H+ <=> cis-3-(Carboxy-ethyl)-3,5-cyclo-hexadiene-1,2-diol + NAD+ (R06782, EC 1.14.12.19). Catalysed by 3-phenylpropionate/trans-cinnamate dioxygenase ferredoxin reductase component: ELQ87_00220, ELQ87_08100, ELQ87_27040, ELQ87_28775; 3-phenylpropionate/trans-cinnamate dioxygenase ferredoxin component: ELQ87_29890, ELQ87_32795.
Phenylpyruvate <=> L-Phenylalanine. L-Phenylalanine + 2-Oxoglutarate <=> Phenylpyruvate + L-Glutamate (R00694, EC 2.6.1.1, 2.6.1.9). Catalysed by aspartate aminotransferase: ELQ87_16050; histidinol-phosphate aminotransferase: hisC (ELQ87_19570), ELQ87_29050, ELQ87_30260.
Phenylpyruvate => 2-Hydroxyphenylacetate. Phenylpyruvate + Oxygen <=> 2-Hydroxyphenylacetate + CO2 (R01372, EC 1.13.11.27). Catalysed by 4-hydroxyphenylpyruvate dioxygenase: hppD (ELQ87_23930).
2-Phenylacetamide => Phenylacetic acid. 2-Phenylacetamide + H2O <=> Phenylacetic acid + Ammonia (R02540, EC 3.5.1.4). Catalysed by amidase: ELQ87_04355.
L-Phenylalanine => 2-Phenylacetamide. L-Phenylalanine + Oxygen <=> 2-Phenylacetamide + CO2 (R00698, EC 1.11.1.21). Catalysed by catalase-peroxidase: katG (ELQ87_05050).
Phenethylamine <=> Phenylacetaldehyde. Phenethylamine + Oxygen + H2O <=> Phenylacetaldehyde + Ammonia + Hydrogen peroxide (R02613, EC 1.4.3.21). Catalysed by primary-amine oxidase: ELQ87_08685.
Phenylethyl alcohol <=> Phenylacetaldehyde. Phenylethyl alcohol + NAD+ <=> Phenylacetaldehyde + NADH + H+ (R02611, EC 1.1.1.90). Catalysed by aryl-alcohol dehydrogenase: ELQ87_03065.
